# RNA degradation - Ammonicoccus fulvus
KEGG pathway afuv03018
Organism: Ammonicoccus fulvus (Prokaryotes > Bacteria > Actinomycetota > Ammonicoccus)
Projected from a reference pathway through KEGG orthologs, so not all of it need apply to this organism.
Class: Genetic Information Processing > Folding, sorting and degradation

Genes:
eno (AADG42_15365): (GenBank) phosphopyruvate hydratase [K01689; EC 4.2.1.11]
AADG42_12870: polyribonucleotide nucleotidyltransferase [K00962; EC 2.7.7.8]
AADG42_16065: RecQ family ATP-dependent DNA helicase [K03654; EC 5.6.2.4]
rho (AADG42_08515): (GenBank) transcription termination factor Rho [K03628]
rny (AADG42_11820): (GenBank) ribonuclease Y [K18682; EC 3.1.-.-]
AADG42_12835: ribonuclease J [K12574; EC 3.1.-.-]
dnaK (AADG42_00910): (GenBank) molecular chaperone DnaK [K04043]
groL (AADG42_05465): (GenBank) chaperonin GroEL [K04077; EC 5.6.1.7]
groL (AADG42_16205): (GenBank) chaperonin GroEL [K04077; EC 5.6.1.7]
AADG42_05175: RNA degradosome polyphosphate kinase [K00937; EC 2.7.4.1]
ppk2 (AADG42_03315): (GenBank) polyphosphate kinase 2 [K22468; EC 2.7.4.34]
ppk2 (AADG42_03685): (GenBank) polyphosphate kinase 2 [K22468; EC 2.7.4.34]
AADG42_18125: CCA tRNA nucleotidyltransferase [K00970; EC 2.7.7.19]
